# Protein modification > phosphorylation > STE protein kinase superfamily

Organism: Aegilops tauschii
Source: MapMan bin assignment (PLAZA 5.0)

Protein modification > phosphorylation > STE protein kinase superfamily > protein kinase (MAPKK) (11):
- AET4Gv20749500
- AET4Gv20097400
- AET4Gv20099900
- AET4Gv20100500
- AET6Gv20859000
- AET4Gv20598200
- AET7Gv20253800
- AET5Gv21213700
- AET7Gv20388900
- AET5Gv20336800
- AET4Gv20100200

Protein modification > phosphorylation > STE protein kinase superfamily > protein kinase (MAP3K-MEKK) (22):
AET1Gv20884200, AET2Gv20903900, AET1Gv20883700, AET6Gv20637800, AET1Gv20884000, AET4Gv20192700, AET1Gv20883200, AET1Gv20884100, AET4Gv20076100, AET5Gv20490900, AET4Gv20550400, AET3Gv20622600, AET3Gv20622300, AET1Gv20884400, AET3Gv20622200, AET3Gv20622700, AET2Gv20584500, AET4Gv20504000, AET7Gv20855500, AET4Gv20219600, AET5Gv20927700, AET2Gv20694900

Protein modification > phosphorylation > STE protein kinase superfamily > protein kinase (MAP4K) (8):
AET1Gv20473400, AET2Gv20485100, AET4Gv20885100, AET5Gv20485300, AET5Gv20912200, AET6Gv20383600, AET6Gv20872100, AET7Gv20574400

Protein modification > phosphorylation > STE protein kinase superfamily > protein kinase (MAP3K-WNK) (5):
AET1Gv20055400, AET2Gv20397600, AET2Gv20411300, AET5Gv20380700, AET6Gv20658200

Identifier: 18.4.2
Parent bin: Protein modification > phosphorylation
Child terms with annotated genes: Protein modification > phosphorylation > STE protein kinase superfamily > protein kinase (MAPKK) (11); Protein modification > phosphorylation > STE protein kinase superfamily > protein kinase (MAP3K-MEKK) (22); Protein modification > phosphorylation > STE protein kinase superfamily > protein kinase (MAP4K) (8); Protein modification > phosphorylation > STE protein kinase superfamily > protein kinase (MAP3K-WNK) (5)
